FMN biosynthesis in Streptomyces piniterrae

Class: Cofactor biosynthesis. Proteins placed by automatic annotation (unreviewed entries).

Sub-pathway: FMN from riboflavin (ATP route)
Step 1 of 1: riboflavin kinase (EC 2.7.1.26); FAD synthase (EC 2.7.7.2). Genes: FCH28_37350 (A0A4U0MVX4)
  riboflavin + ATP = FMN + ADP + H(+) [RHEA:14357]
  FMN + ATP + H(+) = FAD + diphosphate [RHEA:17237]
